Organism: Arabidopsis thaliana
Source: MapMan bin assignment (Mercator4 X4, Ensembl Plants 39)

TFC1/Tau95 component (2):
- AT3G49410 (Transcription factor IIIC, subunit 5)
- AT5G24450 (Transcription factor IIIC, subunit 5)

TFC2/YY1 component (1):
YY1

TFC3 promotor-binding component (6):
AT1G17450 AT1G58766 AT1G59077 AT1G59453 AT1G59460 AT1G59470

TFC4/Tau131 component (1):
AT1G17680

TFC7/Tau55 component (2):
- AT1G80745
- AT3G15420

MapMan bin: RNA biosynthesis > RNA polymerase III-dependent transcription > TFIIIc transcription factor complex
Identifier: 15.4.4
Parent bin: RNA biosynthesis > RNA polymerase III-dependent transcription
Child terms with annotated genes: RNA biosynthesis > RNA polymerase III-dependent transcription > TFIIIc transcription factor complex > TFC1/Tau95 component (2); RNA biosynthesis > RNA polymerase III-dependent transcription > TFIIIc transcription factor complex > TFC2/YY1 component (1); RNA biosynthesis > RNA polymerase III-dependent transcription > TFIIIc transcription factor complex > TFC3 promotor-binding component (6); RNA biosynthesis > RNA polymerase III-dependent transcription > TFIIIc transcription factor complex > TFC4/Tau131 component (1); RNA biosynthesis > RNA polymerase III-dependent transcription > TFIIIc transcription factor complex > TFC7/Tau55 component (2)
